Chlamydomonas reinhardtii: enzymatic reactions outside pathways, EC 2.8

Source: ChlamyCyc

Reactions:
- 3'-phosphoadenylyl-sulfate + a primary amine => adenosine 3',5'-bisphosphate + a sulfamate + 2 H+ (EC 2.8.2.3; ARYLAMINE-SULFOTRANSFERASE-RXN)
   enzyme: Amine sulfotransferase, encoded by Cre02.g114650; evidence: computational
- MoO2-molybdopterin cofactor + L-cysteine + a reduced unknown electron carrier => thio-molybdenum cofactor + L-alanine + H2O + an oxidized unknown electron carrier (EC 2.8.1.9; RXN-8351)
   enzyme: molybdenum cofactor sulfurtransferase, encoded by Cre03.g152000, Cre02.g142351, Cre09.g389089; evidence: computational
- a [heparan sulfate]-α-D-glucosamine + 3'-phosphoadenylyl-sulfate <=> a [heparan sulfate]-α-D-N-sulfoglucosamine + adenosine 3',5'-bisphosphate (EC 2.8.2.8; HEPARITIN-SULFOTRANSFERASE-RXN)
   enzyme: heparan sulfate N-sulfotransferase, encoded by Cre09.g393000, Cre03.g200767, Cre08.g376650, Cre33.g758947, Cre03.g200879, Cre03.g181000; evidence: computational
- succinyl-CoA + (S)-malate <=> succinate + (S)-malyl-CoA (EC 2.8.3.22; RXN-8964)
   enzyme: succinyl CoA:L-malate CoA transferase, encoded by Cre08.g377150; evidence: computational
- [dermatan sulfate] containing 4-O-sulfo-N-acetyl-D-galactosamine + 3'-phosphoadenylyl-sulfate <=> [dermatan sulfate] containing 4,6-di-O-sulfo-N-acetyl-D-galactosamine + adenosine 3',5'-bisphosphate + H+ (EC 2.8.2.33; RXN-7953)
   enzyme: [dermatan]-N-acetylgalactosamine 4-sulfate 6-O-sulfotransferase, encoded by Cre17.g725950, Cre09.g414550, Cre16.g660390, Cre09.g393321, Cre09.g387250, Cre04.g230732; evidence: computational
- a [chondroitin-sulfate] containing 4-O-sulfo-N-acetylgalactosamine + 3'-phosphoadenylyl-sulfate <=> a [chondroitin-sulfate] containing 4,6-di-O-sulfo-N-acetyl-D-galactosamine + adenosine 3',5'-bisphosphate + H+ (EC 2.8.2.33; RXN-7954)
   enzyme: [chondroitin]-N-acetylgalactosamine 4-sulfate 6-O-sulfotransferase, encoded by Cre17.g725950, Cre09.g414550, Cre04.g230732, Cre16.g660390, Cre09.g387250, Cre09.g393321; evidence: computational
- ω-hydroxy-β-dihydromenaquinone-9 + 3'-phosphoadenylyl-sulfate => ω-sulfo-β-dihydromenaquinone-9 + adenosine 3',5'-bisphosphate + H+ (EC 2.8.2; RXN-16854)
   enzyme: ω-hydroxy-β-dihydromenaquinone-9  sulfotransferase, encoded by Cre08.g358547, Cre46.g761047, Cre26.g757097; evidence: computational
- a [heparan sulfate]-α-D-N-sulfoglucosamine + 3'-phosphoadenylyl-sulfate <=> a [heparan sulfate]-α-D-N-sulfoglucosamine 3-O-sulfate + adenosine 3',5'-bisphosphate + H+ (EC 2.8.2.23; 2.8.2.23-RXN)
   enzyme: [heparan sulfate]-α-D-N-sulfoglucosamine 3-O-sulfotransferase, encoded by Cre10.g455231; evidence: computational
- 3'-phosphoadenylyl-sulfate + a phenol => adenosine 3',5'-bisphosphate + an aryl sulfate + H+ (EC 2.8.2.1; ARYL-SULFOTRANSFERASE-RXN)
   enzyme: phenol sulfotransferase, encoded by Cre09.g401960; evidence: computational
- L-cysteine + an unsulfurated [sulfur carrier] => L-alanine + a sulfurated [sulfur carrier] (EC 2.8.1.7; RXN-12588)
   enzyme: cysteine desulfurase, encoded by Cre12.g499600, Cre12.g525650, Cre02.g146250; evidence: computational
- 2 S-adenosyl-L-methionine + an N6-L-threonylcarbamoyladenine37 in tRNA + a sulfurated [sulfur carrier] + a reduced unknown electron carrier => a 2-methylsulfanyl-N6-L-threonylcarbamoyladenine37 in tRNA + S-adenosyl-L-homocysteine + an unsulfurated [sulfur carrier] + 5'-deoxyadenosine + L-methionine + an oxidized unknown electron carrier + 2 H+ (EC 2.8.4.5; RXN-14531)
   enzyme: tRNA (N(6)-L-threonylcarbamoyladenosine(37)-C(2))-methylthiotransferase, encoded by Cre03.g149300; evidence: computational
- succinyl-CoA + (S)-citramalate <=> (3S)-citramalyl-CoA + succinate (EC 2.8.3.22; 2.8.3.7-RXN)
   enzyme: succinate—citramalate CoA-transferase, encoded by Cre08.g377150; evidence: computational
- a perthiol + a [Rhd protein]-L-cysteine <=> a thiol + a [Rhd protein] persulfide (EC 2.8.1; RXN-11941)
   enzyme: perthiol:[Rhd] sulfurtransferase, encoded by Cre14.g616000; evidence: computational
- 3-mercaptopyruvate + a reduced thioredoxin => pyruvate + hydrogen sulfide + an oxidized thioredoxin (EC 2.8.1.2; MERCAPYSTRANS-RXN)
   enzyme: 3-mercaptopyruvate:cyanide sulfurtransferase, encoded by Cre01.g008891, Cre13.g607050; evidence: computational
